Organism: Eragrostis curvula
Source: MapMan bin assignment (PLAZA 5.0)

Genes assigned to this bin (2):
- EJB05_15282
- EJB05_15230

MapMan bin: Chromatin organisation > post-translational histone modification > histone lysine methylation > class-I histone methyltransferase activities > PRC2 histone methylation complex > associated protein factors > chromatin-silencing modulator (ALP1)
Identifier: 12.3.3.2.1.2.4
Parent bin: Chromatin organisation > post-translational histone modification > histone lysine methylation > class-I histone methyltransferase activities > PRC2 histone methylation complex > associated protein factors
